MapMan bin: Protein biosynthesis > ribosome biogenesis > large ribosomal subunit (LSU) > LSU processome > pre-60S ribosomal subunit nuclear export > export factor (ARX1)
Species: Vanilla planifolia
Database: MapMan bin assignment (PLAZA 5.0)
Identifier: 17.1.2.2.2.2
Parent bin: Protein biosynthesis > ribosome biogenesis > large ribosomal subunit (LSU) > LSU processome > pre-60S ribosomal subunit nuclear export

Genes assigned to this bin (1):
- HPP92_018102
